A KEGG organism pathway
Organism: Candidatus Mycobacterium methanotrophicum (Prokaryotes > Bacteria > Actinomycetota > Mycobacterium)
The steps and any description are KEGG's general ones. This genome's genes are matched to them by orthology.
Only part of this genome's gene assignments is listed here.

[Reaction sequence 1 (genes listed for only part of it)]
1. alpha-D-Glucose => alpha-D-Glucose 6-phosphate. Reaction R01786 or R02189 or R09085.
2. alpha-D-Glucose 6-phosphate <=> D-Fructose 6-phosphate (R13199, EC 5.3.1.9). Catalysed by glucose-6-phosphate isomerase: pgi (M5I08_01760), pgi (M5I08_07305).
3. D-Fructose 6-phosphate => D-Fructose 1,6-bisphosphate. ATP + D-Fructose 6-phosphate <=> ADP + D-Fructose 1,6-bisphosphate (R00756, EC 2.7.1.11). Catalysed by ATP-dependent phosphofructokinase / diphosphate-dependent phosphofructokinase: M5I08_05330.
4. D-Fructose 1,6-bisphosphate <=> Glycerone phosphate + D-Glyceraldehyde 3-phosphate (R01068, EC 4.1.2.13). Catalysed by fructose-bisphosphate aldolase, class I: M5I08_10260; fructose-bisphosphate aldolase, class II: fbaA (M5I08_22510).
5. Glycerone phosphate <=> D-Glyceraldehyde 3-phosphate. D-Glyceraldehyde 3-phosphate <=> Glycerone phosphate (R01015, EC 5.3.1.1). Catalysed by triosephosphate isomerase (TIM): tpiA (M5I08_12460).
6. D-Glyceraldehyde 3-phosphate <=> 3-Phospho-D-glyceroyl phosphate. D-Glyceraldehyde 3-phosphate + Orthophosphate + NAD+ <=> 3-Phospho-D-glyceroyl phosphate + NADH + H+ (R01061, EC 1.2.1.12). Catalysed by glyceraldehyde 3-phosphate dehydrogenase (phosphorylating): gap (M5I08_12450).
7. 3-Phospho-D-glyceroyl phosphate <=> 3-Phospho-D-glycerate. ATP + 3-Phospho-D-glycerate <=> ADP + 3-Phospho-D-glyceroyl phosphate (R01512, EC 2.7.2.3). Catalysed by phosphoglycerate kinase: M5I08_12455.
8. 3-Phospho-D-glycerate <=> 2-Phospho-D-glycerate. Reaction R01518.
9. 2-Phospho-D-glycerate <=> Phosphoenolpyruvate. 2-Phospho-D-glycerate <=> Phosphoenolpyruvate + H2O (R00658, EC 4.2.1.11). Catalysed by enolase 1/2/3: eno (M5I08_07980), eno (M5I08_12340), eno (M5I08_15670).
10. Phosphoenolpyruvate => Pyruvate. Reaction R00200.

[Reaction sequence 2 (genes listed for only part of it)]
1. Pyruvate + Thiamin diphosphate => 2-(alpha-Hydroxyethyl)thiamine diphosphate. Pyruvate + Thiamin diphosphate <=> 2-(alpha-Hydroxyethyl)thiamine diphosphate + CO2 (R00014, EC 1.2.4.1). Catalysed by pyruvate dehydrogenase E1 component: aceE (M5I08_12065).
2. 2-(alpha-Hydroxyethyl)thiamine diphosphate + Enzyme N6-(lipoyl)lysine <=> [Dihydrolipoyllysine-residue acetyltransferase] S-acetyldihydrolipoyllysine + Thiamin diphosphate (R03270, EC 1.2.4.1). Catalysed by pyruvate dehydrogenase E1 component: aceE.
3. [Dihydrolipoyllysine-residue acetyltransferase] S-acetyldihydrolipoyllysine <=> Acetyl-CoA + Enzyme N6-(dihydrolipoyl)lysine. Acetyl-CoA + Enzyme N6-(dihydrolipoyl)lysine <=> CoA + [Dihydrolipoyllysine-residue acetyltransferase] S-acetyldihydrolipoyllysine (R02569, EC 2.3.1.12). Catalysed by pyruvate dehydrogenase E2 component (dihydrolipoyllysine-residue acetyltransferase): sucB (M5I08_14055).
* Alternative to steps 1-3: Pyruvate => Acetyl-CoA. Pyruvate + CoA + NAD+ <=> Acetyl-CoA + CO2 + NADH + H+ (R00209, EC 1.2.1.104). Catalysed by pyruvate dehydrogenase E1 component: aceE; pyruvate dehydrogenase E2 component (dihydrolipoyllysine-residue acetyltransferase): sucB. Alternatively: 2 Reduced ferredoxin + Acetyl-CoA + CO2 + 2 H+ <=> 2 Oxidized ferredoxin + Pyruvate + CoA (R01196, EC 1.2.7.1, 1.2.7.11). Catalysed by 2-oxoglutarate/2-oxoacid ferredoxin oxidoreductase subunit alpha: M5I08_11125; 2-oxoglutarate/2-oxoacid ferredoxin oxidoreductase subunit beta: M5I08_11130; pyruvate-ferredoxin/flavodoxin oxidoreductase: nifJ (M5I08_10370). Alternatively: Pyruvate + CoA + Oxidized flavodoxin <=> Acetyl-CoA + CO2 + Reduced flavodoxin (R10866, EC 1.2.8.1). Catalysed by pyruvate-ferredoxin/flavodoxin oxidoreductase: nifJ.
4. Enzyme N6-(dihydrolipoyl)lysine <=> Enzyme N6-(lipoyl)lysine. Reaction R07618.

[Further reactions]
* D-Fructose 1,6-bisphosphate => D-Fructose 6-phosphate. D-Fructose 1,6-bisphosphate + H2O <=> D-Fructose 6-phosphate + Orthophosphate (R00762, EC 3.1.3.11). Catalysed by fructose-1,6-bisphosphatase II: glpX (M5I08_20525).
* alpha-D-Glucose 6-phosphate <=> beta-D-Glucose 6-phosphate (R02739, EC 5.3.1.9). Catalysed by glucose-6-phosphate isomerase: pgi.
* alpha-D-Glucose 6-phosphate <=> beta-D-Fructose 6-phosphate (R02740, EC 5.3.1.9). Catalysed by glucose-6-phosphate isomerase: pgi.
* D-Fructose 6-phosphate <=> D-Fructose 1,6-bisphosphate. Diphosphate + D-Fructose 6-phosphate <=> Orthophosphate + D-Fructose 1,6-bisphosphate (R00764, EC 2.7.1.90). Catalysed by ATP-dependent phosphofructokinase / diphosphate-dependent phosphofructokinase: M5I08_05330.
* Pyruvate <=> Phosphoenolpyruvate. ATP + Pyruvate + H2O <=> AMP + Phosphoenolpyruvate + Orthophosphate (R00199, EC 2.7.9.2). Catalysed by pyruvate, water dikinase: ppsA (M5I08_10385), ppsA (M5I08_19810).
* Pyruvate <=> Phosphoenolpyruvate. ATP + Pyruvate + Orthophosphate <=> AMP + Phosphoenolpyruvate + Diphosphate (R00206, EC 2.7.9.1). Catalysed by pyruvate, orthophosphate dikinase: M5I08_20275.
* Acetate => Acetyl-CoA. ATP + Acetate + CoA <=> AMP + Diphosphate + Acetyl-CoA (R00235, EC 6.2.1.1). Catalysed by acetyl-CoA synthetase: acs (M5I08_01375).
* Acetaldehyde <=> Acetate. Acetaldehyde + NADP+ + H2O <=> Acetate + NADPH + H+ (R00711, EC 1.2.1.-). Catalysed by aldehyde dehydrogenase: M5I08_06290.
* D-Glucose 1-phosphate <=> alpha-D-Glucose 6-phosphate (R00959, EC 5.4.2.2). Catalysed by phosphoglucomutase: pgm (M5I08_04725).

Name of this pathway: Glycolysis / Gluconeogenesis - Candidatus Mycobacterium methanotrophicum
KEGG pathway mmeh00010
Class: Metabolism > Carbohydrate metabolism

[Modules complete in this genome]
* Glycolysis, core module involving three-carbon compounds (M00002)
* Gluconeogenesis, oxaloacetate => fructose-6P (M00003)
* Glycolysis (Embden-Meyerhof pathway), glucose => pyruvate (M00001)
* Pyruvate oxidation, pyruvate => acetyl-CoA (M00307)
